# Multi-process regulation > Programmed Cell Death (PCD) system > PCD regulatory protein (NSL1)

Organism: Olea europaea
Source: MapMan bin assignment (PLAZA 5.0)

Genes assigned to this bin (2):
- Oeu012149.1
- Oeu014774.1

Identifier: 27.2.12
Parent bin: Multi-process regulation > Programmed Cell Death (PCD) system
